Phosphatidylethanolamine biosynthesis in Cupriavidus cauae

Class: Phospholipid metabolism. Proteins placed by automatic annotation (unreviewed entries).

Sub-pathway: phosphatidylethanolamine from CDP-diacylglycerol
Step 2 of 2: phosphatidylserine decarboxylase (EC 4.1.1.65). Genes: psd (F1599_24030, A0A5M8A3W5)
  a 1,2-diacyl-sn-glycero-3-phospho-L-serine + H(+) = a 1,2-diacyl-sn-glycero-3-phosphoethanolamine + CO2 [RHEA:20828]
